Organism: Equus caballus

Receptors in cell-cell communication lists:
- AGER: listed by ConnectomeDB2025; inferred from the human pair; PMID 29444082
- TLR4 (Toll-like receptor 4): listed by ConnectomeDB2025; inferred from the human pair; PMID 24833748

Ligand: S100A1